UDP-alpha-D-xylose biosynthesis in Leptolinea tardivitalis

Class: Nucleotide-sugar biosynthesis. Proteins placed by automatic annotation (unreviewed entries).

Other members. Genes: ADM99_06410 (A0A0P6WU66)
